MapMan bin: Cell cycle organisation > organelle division > plastid division > dynamin-like protein (ARC5)
Species: Petunia axillaris
Database: MapMan bin assignment (PLAZA 5.0)
Identifier: 13.6.1.3
Parent bin: Cell cycle organisation > organelle division > plastid division

Genes assigned to this bin (1):
- Peaxi162Scf00003g03733
